Sulfur metabolism - Cystobacter fuscus
KEGG pathway cfus00920
Organism: Cystobacter fuscus (Prokaryotes > Bacteria > Myxococcota > Cystobacter)
Genes are placed on KEGG's reference pathway by orthology. The organism may not use every step.
Class: Metabolism > Energy metabolism

Assimilatory sulfate reduction, sulfate => H2S (module M00176, complete in this genome)
Step 1: Sulfate <=> Adenylyl sulfate. ATP + Sulfate <=> Diphosphate + Adenylyl sulfate (R00529, EC 2.7.7.4). Catalysed by sulfate adenylyltransferase subunit 1: CYFUS_006199; sulfate adenylyltransferase subunit 2: CYFUS_006200.
Step 2: Adenylyl sulfate => 3'-Phosphoadenylyl sulfate. ATP + Adenylyl sulfate <=> ADP + 3'-Phosphoadenylyl sulfate (R00509, EC 2.7.1.25). Catalysed by adenylylsulfate kinase: CYFUS_003919, CYFUS_006095.
Step 3: 3'-Phosphoadenylyl sulfate => Sulfite. Thioredoxin + 3'-Phosphoadenylyl sulfate <=> Thioredoxin disulfide + Sulfite + Adenosine 3',5'-bisphosphate (R02021, EC 1.8.4.8). Catalysed by phosphoadenosine phosphosulfate reductase: CYFUS_006203.
Step 4: Sulfite <=> Hydrogen sulfide. Hydrogen sulfide + 3 NADP+ + 3 H2O <=> Sulfite + 3 NADPH + 3 H+ (R00858, EC 1.8.1.2). Catalysed by sulfite reductase (NADPH) flavoprotein alpha-component: CYFUS_006198; sulfite reductase (NADPH) hemoprotein beta-component: CYFUS_006197.

Cysteine biosynthesis, serine => cysteine (module M00021, complete in this genome)
Step 1: L-Serine => O-Acetyl-L-serine. L-Serine + Acetyl-CoA <=> O-Acetyl-L-serine + CoA (R00586, EC 2.3.1.30). Catalysed by serine O-acetyltransferase: CYFUS_002535, CYFUS_005639, CYFUS_007386.
Step 2: O-Acetyl-L-serine + Hydrogen sulfide => L-Cysteine. O-Acetyl-L-serine + Hydrogen sulfide <=> L-Cysteine + Acetate (R00897, EC 2.5.1.47). Catalysed by cysteine synthase: CYFUS_000404, CYFUS_007387.

Further reactions
Sulfate <=> Adenylyl sulfate. ADP + Sulfate <=> Orthophosphate + Adenylyl sulfate (R00530, EC 2.7.7.5). Catalysed by sulfate adenylyltransferase (ADP) / ATP adenylyltransferase: CYFUS_007269.
3'-Phosphoadenylyl sulfate => Adenylyl sulfate. 3'-Phosphoadenylyl sulfate + H2O <=> Adenylyl sulfate + Orthophosphate (R00508, EC 3.1.3.7). Catalysed by 3'(2'), 5'-bisphosphate nucleotidase: CYFUS_005737.
O-Succinyl-L-homoserine + Hydrogen sulfide => Succinate + L-Homocysteine. O-Succinyl-L-homoserine + Hydrogen sulfide <=> L-Homocysteine + Succinate (R01288, EC 2.5.1.48). Catalysed by cystathionine gamma-synthase: CYFUS_004585, CYFUS_007363.
Hydrogen sulfide => Polysulfide. n Hydrogen sulfide + n Quinone <=> Polysulfide + n Hydroquinone (R10152, EC 1.8.5.4). Catalysed by sulfide:quinone oxidoreductase: CYFUS_007256.
Thiosulfate => Sulfite. Thiosulfate + Cyanide ion <=> Sulfite + Thiocyanate (R01931, EC 2.8.1.1). Catalysed by thiosulfate sulfurtransferase: CYFUS_000303.
L-Homoserine => O-Succinyl-L-homoserine. Succinyl-CoA + L-Homoserine <=> CoA + O-Succinyl-L-homoserine (R01777, EC 2.3.1.46). Catalysed by homoserine O-acetyltransferase/O-succinyltransferase: CYFUS_002784, CYFUS_008215.
Taurine => Sulfite. Taurine + 2-Oxoglutarate + Oxygen <=> Sulfite + Aminoacetaldehyde + Succinate + CO2 (R05320, EC 1.14.11.17). Catalysed by taurine dioxygenase: CYFUS_003964.
Dimethyl sulfone => Methanesulfonic acid. Dimethyl sulfone + 2 Reduced FMN + 2 Oxygen <=> Methanesulfonic acid + Formaldehyde + 2 FMN + 2 H2O (R10203, EC 1.14.14.35). Catalysed by dimethylsulfone monooxygenase: CYFUS_005317.

Other genes on the map
CYFUS_009157: sulfate transporter subunit [K23163]
CYFUS_009158: sulfate ABC transporter permease [K02046]
CYFUS_009159: sulfate/thiosulfate transporter permease subunit [K02047]
CYFUS_009160: Fe3+/spermidine/putrescine ABC transporter ATP-binding protein [K02045; EC 7.3.2.3]
CYFUS_003967: Taurine-binding periplasmic protein TauA [K15551]
CYFUS_003965: taurine ABC transporter permease [K15552]
CYFUS_003966: taurine transporter ATP-binding subunit [K10831; EC 7.6.2.7]
CYFUS_000716: sulfate ABC transporter substrate-binding protein [K15553]
CYFUS_000717: sulfate ABC transporter permease [K15554]
CYFUS_000718: ABC transporter [K15555; EC 7.6.2.14]

Modules complete in this genome
Cysteine biosynthesis, serine => cysteine (M00021)
Assimilatory sulfate reduction, sulfate => H2S (M00176)
